Carbohydrate metabolism > starch metabolism > degradation > hydrolysis and phosphorolysis > plastidial glucanotransferase (DPE1)
Trochodendron aralioides, MapMan bin assignment (PLAZA 5.0)

Identifier: 3.2.3.3.3
Parent bin: Carbohydrate metabolism > starch metabolism > degradation > hydrolysis and phosphorolysis

Genes assigned to this bin (1):
- TAR628G0801
